Chromatin organisation > nucleosome remodeling > INO80 chromatin remodeling complex > component IES2
Triticum dicoccoides, MapMan bin assignment (PLAZA 5.0)

Identifier: 12.4.3.5
Parent bin: Chromatin organisation > nucleosome remodeling > INO80 chromatin remodeling complex

Genes assigned to this bin (2):
- LOC119303743 (INO80 complex subunit B-like)
- TRIDC5BG071830
